Organism: Lactuca sativa
Source: MapMan bin assignment (PLAZA 5.0)

Genes assigned to this bin (1):
- Lsat_1_v5_gn_2_110160

MapMan bin: Protein translocation > endoplasmic reticulum > GET post-translational insertion system > GET4-GET5 scaffold subcomplex > GET3-recruitment component GET4
Identifier: 23.3.2.3.1
Parent bin: Protein translocation > endoplasmic reticulum > GET post-translational insertion system > GET4-GET5 scaffold subcomplex
